Valine, leucine and isoleucine degradation - Cellulomonas wangleii
KEGG pathway cwan00280
Organism: Cellulomonas wangleii (Prokaryotes > Bacteria > Actinomycetota > Cellulomonas)
The steps and any description are KEGG's general ones. This genome's genes are matched to them by orthology.
Class: Metabolism > Amino acid metabolism

Leucine degradation, leucine => acetoacetate + acetyl-CoA (module M00036, partly present)
(1) L-Leucine <=> 4-Methyl-2-oxopentanoate. L-Leucine + 2-Oxoglutarate <=> 4-Methyl-2-oxopentanoate + L-Glutamate (R01090, EC 2.6.1.42). Catalysed by branched-chain amino acid aminotransferase: KG103_06030, KG103_09055.
(2) 4-Methyl-2-oxopentanoate + Enzyme N6-(lipoyl)lysine => [Dihydrolipoyllysine-residue (2-methylpropanoyl)transferase] S-(3-methylbutanoyl)dihydrolipoyllysine. 4-Methyl-2-oxopentanoate + Thiamin diphosphate <=> 3-Methyl-1-hydroxybutyl-ThPP + CO2 (R07601, EC 1.2.4.4). Catalysed by 2-oxoisovalerate dehydrogenase E1 component subunit alpha: pdhA (KG103_17550); 2-oxoisovalerate dehydrogenase E1 component subunit beta: KG103_17545. Then: 3-Methyl-1-hydroxybutyl-ThPP + Enzyme N6-(lipoyl)lysine <=> [Dihydrolipoyllysine-residue (2-methylpropanoyl)transferase] S-(3-methylbutanoyl)dihydrolipoyllysine + Thiamin diphosphate (R07602, EC 1.2.4.4). Catalysed by 2-oxoisovalerate dehydrogenase E1 component subunit alpha: pdhA; 2-oxoisovalerate dehydrogenase E1 component subunit beta: KG103_17545.
(3) [Dihydrolipoyllysine-residue (2-methylpropanoyl)transferase] S-(3-methylbutanoyl)dihydrolipoyllysine => 3-Methylbutanoyl-CoA + Enzyme N6-(dihydrolipoyl)lysine. 3-Methylbutanoyl-CoA + Enzyme N6-(dihydrolipoyl)lysine <=> CoA + [Dihydrolipoyllysine-residue (2-methylpropanoyl)transferase] S-(3-methylbutanoyl)dihydrolipoyllysine (R04097, EC 2.3.1.168). Catalysed by 2-oxoisovalerate dehydrogenase E2 component (dihydrolipoyl transacylase): KG103_17540.
(4) Enzyme N6-(dihydrolipoyl)lysine => Enzyme N6-(lipoyl)lysine. Enzyme N6-(dihydrolipoyl)lysine + NAD+ <=> Enzyme N6-(lipoyl)lysine + NADH + H+ (R07618, EC 1.8.1.4). Catalysed by dihydrolipoyl dehydrogenase: lpdA (KG103_10770).
(5) From the product of step 3: 3-Methylbutanoyl-CoA => 3-Methylcrotonyl-CoA. 3-Methylbutanoyl-CoA + FAD <=> 3-Methylcrotonyl-CoA + FADH2 (R04095, EC 1.3.8.7). Catalysed by acyl-CoA dehydrogenase: KG103_18375.
(6) 3-Methylcrotonyl-CoA => 3-Methylglutaconyl-CoA. Reaction R04138. No gene is listed for this step.
(7) 3-Methylglutaconyl-CoA <=> (S)-3-Hydroxy-3-methylglutaryl-CoA. Reaction R02085. No gene is listed for this step.
(8) (S)-3-Hydroxy-3-methylglutaryl-CoA => Acetoacetate. Reaction R01360. No gene is listed for this step.

Further reactions
  Propanoyl-CoA => (S)-Methylmalonyl-CoA. ATP + Propanoyl-CoA + HCO3- <=> ADP + Orthophosphate + (S)-Methylmalonyl-CoA (R01859, EC 6.4.1.3). Catalysed by acetyl-CoA/propionyl-CoA/long-chain acyl-CoA carboxylase, biotin carboxylase, biotin carboxyl carrier protein: KG103_05380; propionyl-CoA/long-chain acyl-CoA carboxylase carboxyl transferase subunit: KG103_05410.
  3-Methyl-2-oxobutanoic acid + Thiamin diphosphate => 2-Methyl-1-hydroxypropyl-ThPP. 3-Methyl-2-oxobutanoic acid + Thiamin diphosphate <=> 2-Methyl-1-hydroxypropyl-ThPP + CO2 (R07599, EC 1.2.4.4). Catalysed by 2-oxoisovalerate dehydrogenase E1 component subunit alpha: pdhA; 2-oxoisovalerate dehydrogenase E1 component subunit beta: KG103_17545.
  2-Methyl-1-hydroxypropyl-ThPP + Enzyme N6-(lipoyl)lysine <=> [Dihydrolipoyllysine-residue (2-methylpropanoyl)transferase] S-(2-methylpropanoyl)dihydrolipoyllysine + Thiamin diphosphate (R07600, EC 1.2.4.4). Catalysed by 2-oxoisovalerate dehydrogenase E1 component subunit alpha: pdhA; 2-oxoisovalerate dehydrogenase E1 component subunit beta: KG103_17545.
  (S)-3-Methyl-2-oxopentanoic acid + Thiamin diphosphate => 2-Methyl-1-hydroxybutyl-ThPP. (S)-3-Methyl-2-oxopentanoic acid + Thiamin diphosphate <=> 2-Methyl-1-hydroxybutyl-ThPP + CO2 (R07603, EC 1.2.4.4). Catalysed by 2-oxoisovalerate dehydrogenase E1 component subunit alpha: pdhA; 2-oxoisovalerate dehydrogenase E1 component subunit beta: KG103_17545.
  Enzyme N6-(lipoyl)lysine + 2-Methyl-1-hydroxybutyl-ThPP => [Dihydrolipoyllysine-residue (2-methylpropanoyl)transferase] S-(2-methylbutanoyl)dihydrolipoyllysine + Thiamin diphosphate. 2-Methyl-1-hydroxybutyl-ThPP + Enzyme N6-(lipoyl)lysine <=> [Dihydrolipoyllysine-residue (2-methylpropanoyl)transferase] S-(2-methylbutanoyl)dihydrolipoyllysine + Thiamin diphosphate (R07604, EC 1.2.4.4). Catalysed by 2-oxoisovalerate dehydrogenase E1 component subunit alpha: pdhA; 2-oxoisovalerate dehydrogenase E1 component subunit beta: KG103_17545.
  [Dihydrolipoyllysine-residue (2-methylpropanoyl)transferase] S-(2-methylbutanoyl)dihydrolipoyllysine => (S)-2-Methylbutanoyl-CoA + Enzyme N6-(dihydrolipoyl)lysine. (S)-2-Methylbutanoyl-CoA + Enzyme N6-(dihydrolipoyl)lysine <=> CoA + [Dihydrolipoyllysine-residue (2-methylpropanoyl)transferase] S-(2-methylbutanoyl)dihydrolipoyllysine (R03174, EC 2.3.1.168). Catalysed by 2-oxoisovalerate dehydrogenase E2 component (dihydrolipoyl transacylase): KG103_17540.
  (S)-2-Methylbutanoyl-CoA => 2-Methylbut-2-enoyl-CoA. (S)-2-Methylbutanoyl-CoA + Acceptor <=> 2-Methylbut-2-enoyl-CoA + Reduced acceptor (R03172, EC 1.3.8.7). Catalysed by acyl-CoA dehydrogenase: KG103_18375.
  2-Methylacetoacetyl-CoA => Propanoyl-CoA + Acetyl-CoA. Propanoyl-CoA + Acetyl-CoA <=> CoA + 2-Methylacetoacetyl-CoA (R00927, EC 2.3.1.16). Catalysed by acetyl-CoA acyltransferase: KG103_08695.
  Acetyl-CoA <=> Acetoacetyl-CoA. 2 Acetyl-CoA <=> CoA + Acetoacetyl-CoA (R00238, EC 2.3.1.16, 2.3.1.9). Catalysed by acetyl-CoA C-acetyltransferase: KG103_14985, KG103_18350; acetyl-CoA acyltransferase: KG103_08695.
  [Dihydrolipoyllysine-residue (2-methylpropanoyl)transferase] S-(2-methylpropanoyl)dihydrolipoyllysine => 2-Methylpropanoyl-CoA + Enzyme N6-(dihydrolipoyl)lysine. 2-Methylpropanoyl-CoA + Enzyme N6-(dihydrolipoyl)lysine <=> CoA + [Dihydrolipoyllysine-residue (2-methylpropanoyl)transferase] S-(2-methylpropanoyl)dihydrolipoyllysine (R02662, EC 2.3.1.168). Catalysed by 2-oxoisovalerate dehydrogenase E2 component (dihydrolipoyl transacylase): KG103_17540.
  2-Methylpropanoyl-CoA => 2-Methylprop-2-enoyl-CoA. 2-Methylpropanoyl-CoA + Acceptor <=> 2-Methylprop-2-enoyl-CoA + Reduced acceptor (R02661, EC 1.3.8.7). Catalysed by acyl-CoA dehydrogenase: KG103_18375.
  (S)-3-Hydroxyisobutyrate <=> (S)-Methylmalonate semialdehyde. (S)-3-Hydroxyisobutyrate + NAD+ <=> (S)-Methylmalonate semialdehyde + NADH + H+ (R05066, EC 1.1.1.31). Catalysed by 3-hydroxyisobutyrate dehydrogenase: KG103_00860.
  L-Valine <=> 3-Methyl-2-oxobutanoic acid. L-Valine + 2-Oxoglutarate <=> 3-Methyl-2-oxobutanoic acid + L-Glutamate (R01214, EC 2.6.1.42). Catalysed by branched-chain amino acid aminotransferase: KG103_06030, KG103_09055.
  L-Isoleucine <=> (S)-3-Methyl-2-oxopentanoic acid. L-Isoleucine + 2-Oxoglutarate <=> (S)-3-Methyl-2-oxopentanoic acid + L-Glutamate (R02199, EC 2.6.1.42). Catalysed by branched-chain amino acid aminotransferase: KG103_06030, KG103_09055.
